A KEGG organism pathway
Organism: Acinonyx jubatus (cheetah) (Eukaryotes > Animals > Mammals > Carnivora)
Derived from the reference map by orthology, which does not show that the pathway is active here.

Interactions and regulation (reference wiring, genes placed by orthology)
* Key: -> activation, -| inhibition, => induced expression, =| repressed expression, --- binding, -+- dissociation, ..> indirect effect, -/- lost interaction, ... state change.
* Corticosterone => PNPLA2 (indirect effect)
* PNPLA2 --- ABHD5
* TSHB/CGA -> TSHR
* TSHR -> 106969924 [GNAS]/106969942 [GNAS]
* 106969924 [GNAS]/106969942 [GNAS] -> ADCY1 group (ADCY1, ADCY2, ADCY3, ADCY4, ADCY5, ADCY6, ADCY7, ADCY8, ADCY9)
* ADCY1 group -> 3',5'-Cyclic AMP
* 3',5'-Cyclic AMP -> PRKACB/PRKACA
* PRKACB/PRKACA -> PLIN1; LIPE (phosphorylation)
* L-Adrenaline -> ADRB1/ADRB2/ADRB3
* ADRB1/ADRB2/ADRB3 -> 106969924 [GNAS]/106969942 [GNAS]
* L-Noradrenaline -> ADRB1/ADRB2/ADRB3
* CIDEC --- PLIN1
* NPPA -> NPR1
* NPR1 -> 3',5'-Cyclic GMP
* 3',5'-Cyclic GMP -> PRKG1/PRKG2
* PRKG1/PRKG2 -> PLIN1; LIPE (phosphorylation)
* INS -> INSR
* INSR -> IRS1 group (IRS1, IRS2, IRS4, 106987435 [IRS3])
* INSR -> 106981690 [PLA2G16]/106981727 [PLA2G16] (indirect effect)
* INSR =| PNPLA2 (indirect effect)
* 106981690 [PLA2G16]/106981727 [PLA2G16] -> Arachidonate
* IRS1 group -> PIK3CA group (PIK3CA, PIK3CB, PIK3CD, PIK3R2, PIK3R3, PIK3R1)
* PIK3CA group -> AKT3/AKT2/AKT1 (indirect effect)
* AKT3/AKT2/AKT1 -> PDE3B
* Adenosine -> ADORA1
* ADORA1 -> GNAI3/GNAI1
* GNAI3/GNAI1 -| ADCY1 group
* Prostaglandin E2 -> PTGER3
* PTGER3 -> GNAI3/GNAI1
* NPY -> NPY1R
* NPY1R -> GNAI3/GNAI1

Genes
* PTGS1 (106986637): prostaglandin G/H synthase 1 [K00509; EC 1.14.99.1]
* PIK3CA (106973880): phosphatidylinositol 4,5-bisphosphate 3-kinase catalytic subunit alpha isoform [K00922; EC 2.7.1.153]
* PIK3CB (106984265): phosphatidylinositol 4,5-bisphosphate 3-kinase catalytic subunit beta isoform isoform X1 [K00922; EC 2.7.1.153]
* PIK3CD (106984896): phosphatidylinositol 4,5-bisphosphate 3-kinase catalytic subunit delta isoform isoform X1 [K00922; EC 2.7.1.153]
* MGLL (106985735): monoglyceride lipase isoform X2 [K01054; EC 3.1.1.23]
* PIK3R2 (106969150): phosphatidylinositol 3-kinase regulatory subunit beta [K02649]
* PIK3R3 (106973297): LOW QUALITY PROTEIN: phosphatidylinositol 3-kinase regulatory subunit gamma [K02649]
* PIK3R1 (106976917): phosphatidylinositol 3-kinase regulatory subunit alpha isoform X2 [K02649]
* ADRB1 (113600301): beta-1 adrenergic receptor [K04141]
* ADRB2 (106981678): beta-2 adrenergic receptor [K04142]
* ADRB3 (113602685): beta-3 adrenergic receptor isoform X1 [K04143]
* NPY1R (106967457): neuropeptide Y receptor type 1 [K04204]
* TSHR (106983585): thyrotropin receptor isoform X1 [K04249]
* PTGER3 (106982692): prostaglandin E2 receptor EP3 subtype isoform X2 [K04260]
* ADORA1 (106971862): adenosine receptor A1 [K04265]
* PRKACB (106973352): cAMP-dependent protein kinase catalytic subunit beta isoform X1 [K04345; EC 2.7.11.11]
* PRKACA (106985791): cAMP-dependent protein kinase catalytic subunit alpha isoform X1 [K04345; EC 2.7.11.11]
* AKT3 (106975558): RAC-gamma serine/threonine-protein kinase isoform X2 [K04456; EC 2.7.11.1]
* AKT2 (106979622): RAC-beta serine/threonine-protein kinase isoform X1 [K04456; EC 2.7.11.1]
* AKT1 (106985046): RAC-alpha serine/threonine-protein kinase [K04456; EC 2.7.11.1]
* INS (113595531): insulin [K04526]
* INSR (106979040): insulin receptor isoform X1 [K04527; EC 2.7.10.1]
* GNAI3 (106977809): guanine nucleotide-binding protein G(i) subunit alpha-3 [K04630]
* GNAI1 (106982494): guanine nucleotide-binding protein G(i) subunit alpha-1 [K04630]
* 106969924: neuroendocrine secretory protein 55 [K04632]
* 106969942: guanine nucleotide-binding protein G(s) subunit alpha isoform X1 [K04632]
* NPY (106982832): pro-neuropeptide Y [K05232]
* TSHB (106969661): thyrotropin subunit beta [K05251]
* IRS2 (113601123): insulin receptor substrate 2 [K07187]
* LIPE (106987707): hormone-sensitive lipase isoform X1 [K07188; EC 3.1.1.79]
* PRKG1 (106969513): cGMP-dependent protein kinase 1 isoform X1 [K07376; EC 2.7.11.12]
* ADCY1 (106968223): adenylate cyclase type 1 [K08041; EC 4.6.1.1]
* ADCY2 (106971248): adenylate cyclase type 2 isoform X1 [K08042; EC 4.6.1.1]
* ADCY3 (106989109): adenylate cyclase type 3 isoform X1 [K08043; EC 4.6.1.1]
* ADCY4 (106987869): adenylate cyclase type 4 isoform X5 [K08044; EC 4.6.1.1]
* ADCY5 (106984082): adenylate cyclase type 5 isoform X1 [K08045; EC 4.6.1.1]
* ADCY6 (106969297): adenylate cyclase type 6 isoform X1 [K08046; EC 4.6.1.1]
* ADCY7 (106985835): adenylate cyclase type 7 isoform X4 [K08047; EC 4.6.1.1]
* ADCY8 (106976879): adenylate cyclase type 8 isoform X1 [K08048; EC 4.6.1.1]
* ADCY9 (106978803): adenylate cyclase type 9 [K08049; EC 4.6.1.1]
* CGA (106972533): glycoprotein hormones alpha chain [K08522]
* PLIN1 (106965869): perilipin-1 isoform X1 [K08768]
* AQP7 (106975930): aquaporin-7 [K08771]
* PTGS2 (106967086): prostaglandin G/H synthase 2 [K11987; EC 1.14.99.1]
* NPR1 (106987270): atrial natriuretic peptide receptor 1 [K12323; EC 4.6.1.2]
* NPPA (106971865): natriuretic peptides A [K12334]
* PDE3B (106989114): cGMP-inhibited 3',5'-cyclic phosphodiesterase 3B [K13296; EC 3.1.4.17]
* ABHD5 (106980606): 1-acylglycerol-3-phosphate O-acyltransferase ABHD5 isoform X1 [K13699; EC 2.3.1.51]
* IRS1 (106972296): insulin receptor substrate 1 [K16172]
* PNPLA2 (106988897): patatin-like phospholipase domain-containing protein 2 [K16816; EC 3.1.1.3]
* 106981690: phospholipase A and acyltransferase 2-like [K16817; EC 3.1.1.32, 3.1.1.4]
* 106981727: phospholipase A and acyltransferase 3-like [K16817; EC 3.1.1.32, 3.1.1.4]
* 106987435: insulin receptor substrate 3 [K17445]
* IRS4 (106973150): insulin receptor substrate 4 [K17446]
* PRKG2 (106976911): cGMP-dependent protein kinase 2 isoform X1 [K19477; EC 2.7.11.12]
* CIDEC (106972362): cell death activator CIDE-C [K25878]

This pathway is Regulation of lipolysis in adipocytes - Acinonyx jubatus (cheetah).
KEGG pathway aju04923
Class: Organismal Systems > Endocrine system
